Glycine cleavage in Thermosulfuriphilus ammonigenes ST65

Genome GCF_011207455.1 (Thermodesulfobacteriota); 1 of 5 orthologous groups present.

- GcvH, Glycine cleavage system protein H (lipoate-binding) (COG0509): G4V39_RS06595 (WP_166032167.1, 146 aa)
Not found in this genome: GcvP1 (COG0403), GcvP2 (COG1003), GcvT (COG0404), Lpd (COG1249)
